Novobiocin biosynthesis - Pseudomonas citronellolis
KEGG pathway pcq00401
Organism: Pseudomonas citronellolis (Prokaryotes > Bacteria > other Gammaproteobacteria > Pseudomonas)
Projected from a reference pathway through KEGG orthologs, so not all of it need apply to this organism.
Class: Metabolism > Biosynthesis of other secondary metabolites

Reactions:
- L-Tyrosine <=> 3-(4-Hydroxyphenyl)pyruvate. L-Tyrosine + 2-Oxoglutarate <=> 3-(4-Hydroxyphenyl)pyruvate + L-Glutamate (R00734, EC 2.6.1.1, 2.6.1.57, 2.6.1.9). Catalysed by aspartate aminotransferase: aspC_1 (PcP3B5_43930); histidinol-phosphate aminotransferase: hisC (PcP3B5_11820), hisC2 (PcP3B5_16830); aromatic-amino-acid transaminase: tyrB (PcP3B5_17510).
- Prephenate => 3-(4-Hydroxyphenyl)pyruvate. Prephenate + NAD+ <=> 3-(4-Hydroxyphenyl)pyruvate + CO2 + NADH + H+ (R01728, EC 1.3.1.12). Catalysed by cyclohexadieny/prephenate dehydrogenase / 3-phosphoshikimate 1-carboxyvinyltransferase: aroA (PcP3B5_16840).
